Pathway: Carotenoid biosynthesis - Nitrosospira lacus
KEGG pathway nlc00906
Organism: Nitrosospira lacus (Prokaryotes > Bacteria > Betaproteobacteria > Nitrosospira)
Projected from a reference pathway through KEGG orthologs, so not all of it need apply to this organism.
Class: Metabolism > Metabolism of terpenoids and polyketides

Reactions
Geranylgeranyl diphosphate => Prephytoene diphosphate. 2 Geranylgeranyl diphosphate <=> Diphosphate + Prephytoene diphosphate (R02065, EC 2.5.1.32). Catalysed by 15-cis-phytoene synthase: hpnD (EBAPG3_000100).
Prephytoene diphosphate => 15-cis-Phytoene. Prephytoene diphosphate <=> Diphosphate + 15-cis-Phytoene (R04218, EC 2.5.1.32). Catalysed by 15-cis-phytoene synthase: hpnD.
Prephytoene diphosphate => 15-cis-Phytoene. Prephytoene diphosphate <=> all-trans-Phytoene + Diphosphate (R07270, EC 2.5.1.32). Catalysed by 15-cis-phytoene synthase: hpnD.
